L-cysteine biosynthesis in Allobosea caraganae

Class: Amino-acid biosynthesis. Proteins placed by automatic annotation (unreviewed entries).

Sub-pathway: L-cysteine from L-serine
Step 1 of 2: serine O-acetyltransferase (EC 2.3.1.30). Genes: cysE (DWE98_02675, A0A370LDE3)
  L-serine + acetyl-CoA = O-acetyl-L-serine + CoA [RHEA:24560]
